# Multi-process regulation > phosphatidylinositol and inositol phosphate system > degradation > myo-inositol-1-phosphate phosphatase

Organism: Oryza brachyantha
Source: MapMan bin assignment (PLAZA 5.0)

Genes assigned to this bin (1):
- LOC102705514 (inositol monophosphatase 3)

Identifier: 27.5.2.1
Parent bin: Multi-process regulation > phosphatidylinositol and inositol phosphate system > degradation
